Terpenoid backbone biosynthesis - Plasmodium vivax
KEGG pathway pvx00900
Organism: Plasmodium vivax (Eukaryotes > Protists > Alveolates > Apicomplexans)
Projected from a reference pathway through KEGG orthologs, so not all of it need apply to this organism.
Class: Metabolism > Metabolism of terpenoids and polyketides

[C5 isoprenoid biosynthesis, non-mevalonate pathway (module M00096, partly present)]
(1) D-Glyceraldehyde 3-phosphate + Pyruvate <=> 1-Deoxy-D-xylulose 5-phosphate. Pyruvate + D-Glyceraldehyde 3-phosphate <=> 1-Deoxy-D-xylulose 5-phosphate + CO2 (R05636, EC 2.2.1.7). Catalysed by 1-deoxy-D-xylulose-5-phosphate synthase: PVX_082790.
(2) 1-Deoxy-D-xylulose 5-phosphate => 2-C-Methyl-D-erythritol 4-phosphate. 2-C-Methyl-D-erythritol 4-phosphate + NADP+ <=> 1-Deoxy-D-xylulose 5-phosphate + NADPH + H+ (R05688, EC 1.1.1.267). Catalysed by 1-deoxy-D-xylulose-5-phosphate reductoisomerase: PVX_117100.
(3) 2-C-Methyl-D-erythritol 4-phosphate => 4-(Cytidine 5'-diphospho)-2-C-methyl-D-erythritol. Reaction R05633. No gene is listed for this step.
(4) 4-(Cytidine 5'-diphospho)-2-C-methyl-D-erythritol => 2-Phospho-4-(cytidine 5'-diphospho)-2-C-methyl-D-erythritol. 4-(Cytidine 5'-diphospho)-2-C-methyl-D-erythritol + ATP <=> 2-Phospho-4-(cytidine 5'-diphospho)-2-C-methyl-D-erythritol + ADP (R05634, EC 2.7.1.148). Catalysed by 4-diphosphocytidyl-2-C-methyl-D-erythritol kinase: PVX_097660.
(5) 2-Phospho-4-(cytidine 5'-diphospho)-2-C-methyl-D-erythritol => 2-C-Methyl-D-erythritol 2,4-cyclodiphosphate. 2-Phospho-4-(cytidine 5'-diphospho)-2-C-methyl-D-erythritol <=> 2-C-Methyl-D-erythritol 2,4-cyclodiphosphate + CMP (R05637, EC 4.6.1.12). Catalysed by 2-C-methyl-D-erythritol 2,4-cyclodiphosphate synthase: PVX_003920.
(6) 2-C-Methyl-D-erythritol 2,4-cyclodiphosphate => 1-Hydroxy-2-methyl-2-butenyl 4-diphosphate. 2-C-Methyl-D-erythritol 2,4-cyclodiphosphate + 2 Reduced ferredoxin <=> 1-Hydroxy-2-methyl-2-butenyl 4-diphosphate + H2O + 2 Oxidized ferredoxin (R08689, EC 1.17.7.1). Catalysed by (E)-4-hydroxy-3-methylbut-2-enyl-diphosphate synthase: PVX_111575. Alternatively: 1-Hydroxy-2-methyl-2-butenyl 4-diphosphate + H2O + Oxidized flavodoxin <=> 2-C-Methyl-D-erythritol 2,4-cyclodiphosphate + Reduced flavodoxin (R10859, EC 1.17.7.3). Catalysed by (E)-4-hydroxy-3-methylbut-2-enyl-diphosphate synthase: PVX_111575.
(7) 1-Hydroxy-2-methyl-2-butenyl 4-diphosphate => Isopentenyl diphosphate. 1-Hydroxy-2-methyl-2-butenyl 4-diphosphate + 2 Reduced ferredoxin + 2 H+ <=> Isopentenyl diphosphate + 2 Oxidized ferredoxin + H2O (R05884, EC 1.17.7.4). Catalysed by 4-hydroxy-3-methylbut-2-en-1-yl diphosphate reductase: PVX_081535.
(8) Isopentenyl diphosphate <=> Dimethylallyl diphosphate. Reaction R01123. No gene is listed for this step.

[Further reactions]
  Acetyl-CoA <=> Acetoacetyl-CoA. 2 Acetyl-CoA <=> CoA + Acetoacetyl-CoA (R00238, EC 2.3.1.9). Catalysed by acetyl-CoA C-acetyltransferase: PVX_117935.
  Dimethylallyl diphosphate + Isopentenyl diphosphate => Geranyl diphosphate. Dimethylallyl diphosphate + Isopentenyl diphosphate <=> Diphosphate + Geranyl diphosphate (R01658, EC 2.5.1.1). Catalysed by farnesyl diphosphate synthase: PVX_092040.
  Geranyl diphosphate + Isopentenyl diphosphate => trans,trans-Farnesyl diphosphate. Geranyl diphosphate + Isopentenyl diphosphate <=> Diphosphate + trans,trans-Farnesyl diphosphate (R02003, EC 2.5.1.10). Catalysed by farnesyl diphosphate synthase: PVX_092040.
  1-Hydroxy-2-methyl-2-butenyl 4-diphosphate => Dimethylallyl diphosphate. Dimethylallyl diphosphate + 2 Oxidized ferredoxin + H2O <=> 1-Hydroxy-2-methyl-2-butenyl 4-diphosphate + 2 Reduced ferredoxin + 2 H+ (R08210, EC 1.17.7.4). Catalysed by 4-hydroxy-3-methylbut-2-en-1-yl diphosphate reductase: PVX_081535.
  trans,trans-Farnesyl diphosphate => ditrans,polycis-Polyprenyl diphosphate. trans,trans-Farnesyl diphosphate + n Isopentenyl diphosphate <=> ditrans,polycis-Polyprenyl diphosphate + n Diphosphate (R05556, EC 2.5.1.87). Catalysed by ditrans,polycis-polyprenyl diphosphate synthase: PVX_089040.
  trans,trans-Farnesyl diphosphate => all-trans-Hexaprenyl diphosphate. trans,trans-Farnesyl diphosphate + 3 Isopentenyl diphosphate <=> all-trans-Hexaprenyl diphosphate + 3 Diphosphate (R09245, EC 2.5.1.83). Catalysed by hexaprenyl diphosphate synthase: PVX_003575.
  trans,trans-Farnesyl diphosphate => S-Farnesyl protein. trans,trans-Farnesyl diphosphate + Protein-cysteine <=> S-Farnesyl protein + Diphosphate (R09844, EC 2.5.1.58). Catalysed by protein farnesyltransferase subunit beta: PVX_092960.
  Geranylgeranyl diphosphate => all-trans-Hexaprenyl diphosphate. Geranylgeranyl diphosphate + 2 Isopentenyl diphosphate <=> all-trans-Hexaprenyl diphosphate + 2 Diphosphate (R09246, EC 2.5.1.82). Catalysed by hexaprenyl diphosphate synthase: PVX_003575.
